Pathway: Lipoic acid metabolism - Novosphingobium sp. PP1Y
KEGG pathway npp00785
Organism: Novosphingobium sp. PP1Y (Prokaryotes > Bacteria > Alphaproteobacteria > Novosphingobium)
The steps and any description are KEGG's general ones. This genome's genes are matched to them by orthology.
Class: Metabolism > Metabolism of cofactors and vitamins

## Pyruvate oxidation, pyruvate => acetyl-CoA (module M00307, complete in this genome)
1) Pyruvate + Thiamin diphosphate => 2-(alpha-Hydroxyethyl)thiamine diphosphate. Pyruvate + Thiamin diphosphate <=> 2-(alpha-Hydroxyethyl)thiamine diphosphate + CO2 (R00014, EC 1.2.4.1). Catalysed by pyruvate dehydrogenase E1 component subunit alpha: PP1Y_AT26309; pyruvate dehydrogenase E1 component subunit beta: PP1Y_AT26298.
2) 2-(alpha-Hydroxyethyl)thiamine diphosphate + Enzyme N6-(lipoyl)lysine <=> [Dihydrolipoyllysine-residue acetyltransferase] S-acetyldihydrolipoyllysine + Thiamin diphosphate (R03270, EC 1.2.4.1). Catalysed by pyruvate dehydrogenase E1 component subunit alpha: PP1Y_AT26309; pyruvate dehydrogenase E1 component subunit beta: PP1Y_AT26298.
3) [Dihydrolipoyllysine-residue acetyltransferase] S-acetyldihydrolipoyllysine => Acetyl-CoA + Enzyme N6-(dihydrolipoyl)lysine. Acetyl-CoA + Enzyme N6-(dihydrolipoyl)lysine <=> CoA + [Dihydrolipoyllysine-residue acetyltransferase] S-acetyldihydrolipoyllysine (R02569, EC 2.3.1.12). Catalysed by pyruvate dehydrogenase E2 component (dihydrolipoyllysine-residue acetyltransferase): PP1Y_AT13756, PP1Y_AT25743, PP1Y_Mpl5575.
  Alternative to steps 1-3: Pyruvate => Acetyl-CoA. Pyruvate + CoA + NAD+ <=> Acetyl-CoA + CO2 + NADH + H+ (R00209, EC 1.2.1.104). Catalysed by pyruvate dehydrogenase E1 component subunit alpha: PP1Y_AT26309; pyruvate dehydrogenase E1 component subunit beta: PP1Y_AT26298; dihydrolipoyl dehydrogenase: PP1Y_AT17260, PP1Y_AT25757; pyruvate dehydrogenase E2 component (dihydrolipoyllysine-residue acetyltransferase): PP1Y_AT13756, PP1Y_AT25743, PP1Y_Mpl5575. Alternatively: 2 Reduced ferredoxin + Acetyl-CoA + CO2 + 2 H+ <=> 2 Oxidized ferredoxin + Pyruvate + CoA (R01196, EC 1.2.7.1). Catalysed by pyruvate-ferredoxin/flavodoxin oxidoreductase: PP1Y_AT22962. Alternatively: Pyruvate + CoA + Oxidized flavodoxin <=> Acetyl-CoA + CO2 + Reduced flavodoxin (R10866, EC 1.2.8.1). Catalysed by pyruvate-ferredoxin/flavodoxin oxidoreductase: PP1Y_AT22962.
4) Enzyme N6-(dihydrolipoyl)lysine <=> Enzyme N6-(lipoyl)lysine. Enzyme N6-(dihydrolipoyl)lysine + NAD+ <=> Enzyme N6-(lipoyl)lysine + NADH + H+ (R07618, EC 1.8.1.4). Catalysed by dihydrolipoyl dehydrogenase: PP1Y_AT17260, PP1Y_AT25757.

## Lipoic acid biosynthesis, plants and bacteria, octanoyl-ACP => dihydrolipoyl-E2/H (module M00881, complete in this genome)
1) Octanoyl-[acp] => [Lipoyl-carrier protein E2]-N6-octanoyl-L-lysine. Octanoyl-[acp] + Lipoyl-carrier protein E2 <=> [Lipoyl-carrier protein E2]-N6-octanoyl-L-lysine + Acyl-carrier protein (R12427, EC 2.3.1.181). Catalysed by lipoyl(octanoyl) transferase: PP1Y_AT8901.
2) [Lipoyl-carrier protein E2]-N6-octanoyl-L-lysine => Enzyme N6-(dihydrolipoyl)lysine. [Lipoyl-carrier protein E2]-N6-octanoyl-L-lysine + [Fe-S] cluster scaffold protein carrying a [4Fe-4S]2+ cluster + 2 S-Adenosyl-L-methionine + 2 Reduced [2Fe-2S] ferredoxin + 8 H+ <=> Enzyme N6-(dihydrolipoyl)lysine + [Fe-S] cluster scaffold protein + 2 Hydrogen sulfide + 4 Fe2+ + 2 L-Methionine + 2 5'-Deoxyadenosine + 2 Oxidized [2Fe-2S] ferredoxin (R12423, EC 2.8.1.8). Catalysed by lipoyl synthase: PP1Y_AT26163.
3) From the substrate of step 1: Octanoyl-[acp] => [Glycine cleavage system H]-N6-octanoyl-L-lysine. Octanoyl-[acp] + Glycine cleavage system H <=> [Glycine cleavage system H]-N6-octanoyl-L-lysine + Acyl-carrier protein (R12428, EC 2.3.1.181). Catalysed by lipoyl(octanoyl) transferase: PP1Y_AT8901.
4) [Glycine cleavage system H]-N6-octanoyl-L-lysine => Dihydrolipoylprotein. [Glycine cleavage system H]-N6-octanoyl-L-lysine + [Fe-S] cluster scaffold protein carrying a [4Fe-4S]2+ cluster + 2 S-Adenosyl-L-methionine + 2 Reduced [2Fe-2S] ferredoxin + 8 H+ <=> Dihydrolipoylprotein + [Fe-S] cluster scaffold protein + 2 Hydrogen sulfide + 4 Fe2+ + 2 L-Methionine + 2 5'-Deoxyadenosine + 2 Oxidized [2Fe-2S] ferredoxin (R12424, EC 2.8.1.8). Catalysed by lipoyl synthase: PP1Y_AT26163.

## Glycine cleavage system (module M00621, complete in this genome)
1) Glycine + Lipoylprotein <=> [Protein]-S8-aminomethyldihydrolipoyllysine + CO2 (R03425, EC 1.4.4.2). Catalysed by glycine cleavage system P protein (glycine dehydrogenase) subunit 1: PP1Y_AT27955; glycine cleavage system P protein (glycine dehydrogenase) subunit 2: PP1Y_AT27936.
2) [Protein]-S8-aminomethyldihydrolipoyllysine + Tetrahydrofolate <=> Dihydrolipoylprotein + 5,10-Methylenetetrahydrofolate + Ammonia (R04125, EC 2.1.2.10). Catalysed by glycine cleavage system T protein (aminomethyltransferase): PP1Y_AT27970.
3) Dihydrolipoylprotein <=> Lipoylprotein. Dihydrolipoylprotein + NAD+ <=> Lipoylprotein + NADH + H+ (R03815, EC 1.8.1.4). Catalysed by dihydrolipoyl dehydrogenase: PP1Y_AT17260, PP1Y_AT25757.
4) From the substrate of step 2: Glycine + Tetrahydrofolate => Ammonia + 5,10-Methylenetetrahydrofolate. Glycine + Tetrahydrofolate + NAD+ <=> 5,10-Methylenetetrahydrofolate + Ammonia + CO2 + NADH + H+ (R01221, EC 1.4.1.27). Catalysed by glycine cleavage system P protein (glycine dehydrogenase) subunit 1: PP1Y_AT27955; glycine cleavage system P protein (glycine dehydrogenase) subunit 2: PP1Y_AT27936; dihydrolipoyl dehydrogenase: PP1Y_AT17260, PP1Y_AT25757; glycine cleavage system T protein (aminomethyltransferase): PP1Y_AT27970; glycine cleavage system H protein: PP1Y_AT27967.

## Further reactions
  Links Enzyme N6-(dihydrolipoyl)lysine + 2-Methylpropanoyl-CoA and [Dihydrolipoyllysine-residue (2-methylpropanoyl)transferase] S-(2-methylpropanoyl)dihydrolipoyllysine. 2-Methylpropanoyl-CoA + Enzyme N6-(dihydrolipoyl)lysine <=> CoA + [Dihydrolipoyllysine-residue (2-methylpropanoyl)transferase] S-(2-methylpropanoyl)dihydrolipoyllysine (R02662, EC 2.3.1.168). Catalysed by 2-oxoisovalerate dehydrogenase E2 component (dihydrolipoyl transacylase): PP1Y_AT28822.
  Links Enzyme N6-(dihydrolipoyl)lysine + (S)-2-Methylbutanoyl-CoA and [Dihydrolipoyllysine-residue (2-methylpropanoyl)transferase] S-(2-methylbutanoyl)dihydrolipoyllysine. (S)-2-Methylbutanoyl-CoA + Enzyme N6-(dihydrolipoyl)lysine <=> CoA + [Dihydrolipoyllysine-residue (2-methylpropanoyl)transferase] S-(2-methylbutanoyl)dihydrolipoyllysine (R03174, EC 2.3.1.168). Catalysed by 2-oxoisovalerate dehydrogenase E2 component (dihydrolipoyl transacylase): PP1Y_AT28822.
  Links Enzyme N6-(dihydrolipoyl)lysine + 3-Methylbutanoyl-CoA and [Dihydrolipoyllysine-residue (2-methylpropanoyl)transferase] S-(3-methylbutanoyl)dihydrolipoyllysine. 3-Methylbutanoyl-CoA + Enzyme N6-(dihydrolipoyl)lysine <=> CoA + [Dihydrolipoyllysine-residue (2-methylpropanoyl)transferase] S-(3-methylbutanoyl)dihydrolipoyllysine (R04097, EC 2.3.1.168). Catalysed by 2-oxoisovalerate dehydrogenase E2 component (dihydrolipoyl transacylase): PP1Y_AT28822.
  2-Oxoglutarate + Thiamin diphosphate => 3-Carboxy-1-hydroxypropyl-ThPP. 2-Oxoglutarate + Thiamin diphosphate <=> 3-Carboxy-1-hydroxypropyl-ThPP + CO2 (R00621, EC 1.2.4.2). Catalysed by 2-oxoglutarate dehydrogenase E1 component: PP1Y_AT17276.
  3-Carboxy-1-hydroxypropyl-ThPP + Enzyme N6-(lipoyl)lysine <=> [Dihydrolipoyllysine-residue succinyltransferase] S-succinyldihydrolipoyllysine + Thiamin diphosphate (R03316, EC 1.2.4.2). Catalysed by 2-oxoglutarate dehydrogenase E1 component: PP1Y_AT17276.
  Links Thiamin diphosphate + 3-Methyl-2-oxobutanoic acid and 2-Methyl-1-hydroxypropyl-ThPP. 3-Methyl-2-oxobutanoic acid + Thiamin diphosphate <=> 2-Methyl-1-hydroxypropyl-ThPP + CO2 (R07599, EC 1.2.4.4). Catalysed by 2-oxoisovalerate dehydrogenase E1 component subunit alpha: PP1Y_AT28841; 2-oxoisovalerate dehydrogenase E1 component subunit beta: PP1Y_AT28832.
  Links 2-Methyl-1-hydroxypropyl-ThPP + Enzyme N6-(lipoyl)lysine and Thiamin diphosphate + [Dihydrolipoyllysine-residue (2-methylpropanoyl)transferase] S-(2-methylpropanoyl)dihydrolipoyllysine. 2-Methyl-1-hydroxypropyl-ThPP + Enzyme N6-(lipoyl)lysine <=> [Dihydrolipoyllysine-residue (2-methylpropanoyl)transferase] S-(2-methylpropanoyl)dihydrolipoyllysine + Thiamin diphosphate (R07600, EC 1.2.4.4). Catalysed by 2-oxoisovalerate dehydrogenase E1 component subunit alpha: PP1Y_AT28841; 2-oxoisovalerate dehydrogenase E1 component subunit beta: PP1Y_AT28832.
  Links Thiamin diphosphate + 4-Methyl-2-oxopentanoate and 3-Methyl-1-hydroxybutyl-ThPP. 4-Methyl-2-oxopentanoate + Thiamin diphosphate <=> 3-Methyl-1-hydroxybutyl-ThPP + CO2 (R07601, EC 1.2.4.4). Catalysed by 2-oxoisovalerate dehydrogenase E1 component subunit alpha: PP1Y_AT28841; 2-oxoisovalerate dehydrogenase E1 component subunit beta: PP1Y_AT28832.
  Links 3-Methyl-1-hydroxybutyl-ThPP + Enzyme N6-(lipoyl)lysine and Thiamin diphosphate + [Dihydrolipoyllysine-residue (2-methylpropanoyl)transferase] S-(3-methylbutanoyl)dihydrolipoyllysine. 3-Methyl-1-hydroxybutyl-ThPP + Enzyme N6-(lipoyl)lysine <=> [Dihydrolipoyllysine-residue (2-methylpropanoyl)transferase] S-(3-methylbutanoyl)dihydrolipoyllysine + Thiamin diphosphate (R07602, EC 1.2.4.4). Catalysed by 2-oxoisovalerate dehydrogenase E1 component subunit alpha: PP1Y_AT28841; 2-oxoisovalerate dehydrogenase E1 component subunit beta: PP1Y_AT28832.
  Links Thiamin diphosphate + (S)-3-Methyl-2-oxopentanoic acid and 2-Methyl-1-hydroxybutyl-ThPP. (S)-3-Methyl-2-oxopentanoic acid + Thiamin diphosphate <=> 2-Methyl-1-hydroxybutyl-ThPP + CO2 (R07603, EC 1.2.4.4). Catalysed by 2-oxoisovalerate dehydrogenase E1 component subunit alpha: PP1Y_AT28841; 2-oxoisovalerate dehydrogenase E1 component subunit beta: PP1Y_AT28832.
  Links 2-Methyl-1-hydroxybutyl-ThPP + Enzyme N6-(lipoyl)lysine and Thiamin diphosphate + [Dihydrolipoyllysine-residue (2-methylpropanoyl)transferase] S-(2-methylbutanoyl)dihydrolipoyllysine. 2-Methyl-1-hydroxybutyl-ThPP + Enzyme N6-(lipoyl)lysine <=> [Dihydrolipoyllysine-residue (2-methylpropanoyl)transferase] S-(2-methylbutanoyl)dihydrolipoyllysine + Thiamin diphosphate (R07604, EC 1.2.4.4). Catalysed by 2-oxoisovalerate dehydrogenase E1 component subunit alpha: PP1Y_AT28841; 2-oxoisovalerate dehydrogenase E1 component subunit beta: PP1Y_AT28832.
  [Dihydrolipoyllysine-residue succinyltransferase] S-glutaryldihydrolipoyllysine => Enzyme N6-(dihydrolipoyl)lysine + Glutaryl-CoA. Glutaryl-CoA + Enzyme N6-(dihydrolipoyl)lysine <=> CoA + [Dihydrolipoyllysine-residue succinyltransferase] S-glutaryldihydrolipoyllysine (R02571, EC 2.3.1.61). Catalysed by 2-oxoglutarate dehydrogenase E2 component (dihydrolipoamide succinyltransferase): PP1Y_AT17267.
  [Dihydrolipoyllysine-residue succinyltransferase] S-succinyldihydrolipoyllysine => Succinyl-CoA + Enzyme N6-(dihydrolipoyl)lysine. Succinyl-CoA + Enzyme N6-(dihydrolipoyl)lysine <=> CoA + [Dihydrolipoyllysine-residue succinyltransferase] S-succinyldihydrolipoyllysine (R02570, EC 2.3.1.61). Catalysed by 2-oxoglutarate dehydrogenase E2 component (dihydrolipoamide succinyltransferase): PP1Y_AT17267.

## Compounds on the reference map, across all species
CO2; Ammonia; Pyruvate; Acetyl-CoA; 2-Oxoglutarate; Glycine; Thiamin diphosphate; Succinyl-CoA; Tetrahydrofolate; 3-Methyl-2-oxobutanoic acid; 5,10-Methylenetetrahydrofolate; 4-Methyl-2-oxopentanoate; 2-Oxoadipate; Glutaryl-CoA; 2-Methylpropanoyl-CoA; (S)-3-Methyl-2-oxopentanoic acid; [Protein]-S8-aminomethyldihydrolipoyllysine; Octanoyl-CoA; Lipoylprotein; Dihydrolipoate; 3-Methylbutanoyl-CoA; Dihydrolipoylprotein; 2-(alpha-Hydroxyethyl)thiamine diphosphate; 3-Carboxy-1-hydroxypropyl-ThPP; Octanoyl-[acp]; [Dihydrolipoyllysine-residue succinyltransferase] S-glutaryldihydrolipoyllysine; Octanoic acid; Enzyme N6-(lipoyl)lysine; Enzyme N6-(dihydrolipoyl)lysine; 3-Methyl-1-hydroxybutyl-ThPP; [Dihydrolipoyllysine-residue (2-methylpropanoyl)transferase] S-(3-methylbutanoyl)dihydrolipoyllysine; 2-Methyl-1-hydroxypropyl-ThPP; [Dihydrolipoyllysine-residue (2-methylpropanoyl)transferase] S-(2-methylpropanoyl)dihydrolipoyllysine; 2-Methyl-1-hydroxybutyl-ThPP; [Dihydrolipoyllysine-residue (2-methylpropanoyl)transferase] S-(2-methylbutanoyl)dihydrolipoyllysine; (S)-2-Methylbutanoyl-CoA; Lipoyl-AMP; (R)-Lipoate; [Dihydrolipoyllysine-residue succinyltransferase] S-succinyldihydrolipoyllysine; [Dihydrolipoyllysine-residue acetyltransferase] S-acetyldihydrolipoyllysine; [Glycine cleavage system H]-N6-octanoyl-L-lysine; [Lipoyl-carrier protein E2]-N6-octanoyl-L-lysine; Dihydrolipoyl-AMP; 4-Carboxy-1-hydroxybutyryl-ThPP

## Modules complete in this genome
  Glycine cleavage system (M00621)
  Pyruvate oxidation, pyruvate => acetyl-CoA (M00307)
  Lipoic acid biosynthesis, plants and bacteria, octanoyl-ACP => dihydrolipoyl-E2/H (M00881)

## Related pathways
  Citrate cycle (TCA cycle); Fatty acid biosynthesis; Glycine, serine and threonine metabolism; Valine, leucine and isoleucine degradation; Lysine degradation; Pyruvate metabolism
